EMBL GEMs Thalassobius mediterraneus CECT 5383: Methylglyoxal Metabolism
Organism: Thalassobius mediterraneus CECT 5383
4 reactions and 4 genes.
The model file names no subsystems; reactions are grouped by the subsystem or pathway that their identifiers have in BiGG, VMH, KEGG or MetaCyc, so a group may be only a fragment of its pathway.

reaction | equation | compartment | EC | gene rule | PMID
Methylglyoxal synthase | Dihydroxyacetone phosphate -> Methylglyoxal + Phosphate | cytosol | 4.2.3.3 | none (spontaneous) | -
Aldose reductase (methylglyoxal) | H+ + Methylglyoxal + Nicotinamide adenine dinucleotide phosphate - reduced -> Acetol + Nicotinamide adenine dinucleotide phosphate | cytosol | 1.1.1.- | WP_058318053.1 | -
Lactoylglutathione lyase | Reduced glutathione + Methylglyoxal -> (R)-S-Lactoylglutathione | cytosol | 4.4.1.5 | WP_058319999.1 | -
Hydroxyacylglutathione hydrolase | H2O + (R)-S-Lactoylglutathione -> Reduced glutathione + H+ + D-Lactate | cytosol | 3.1.2.6 | WP_058317902.1 or WP_058318614.1 | -